MapMan bin: Nutrient uptake > nitrogen assimilation > nitrate assimilation > nitrate reductase
Species: Trifolium pratense
Database: MapMan bin assignment (PLAZA 5.0)
Identifier: 25.1.3.1
Parent bin: Nutrient uptake > nitrogen assimilation > nitrate assimilation

Genes assigned to this bin (4):
TPR.G32932 TPR.G32938 TPR.G32951 TPR.G8508
